biotin biosynthesis I in Lelliottia amnigena
Subsystem of Lelliottia_amnigena_S10_bc10_testmultiplegenomes (TheMEMOLab/SalmonMicrobialGenomeAtlas_SMGA), a genome-scale metabolic model of Lelliottia amnigena. It holds 8 reactions and 7 genes.
The model file names no subsystems; reactions are grouped by the subsystem or pathway that their identifiers have in BiGG, VMH, KEGG or MetaCyc, so a group may be only a fragment of its pathway.

1. biotin synthase (R_rxn17731), EC 2.8.1.6
   2 S-Adenosyl-L-methionine + L-Cysteine + Dethiobiotin -> 2 L-Methionine + L-Alanine + Biotin + 2 5'-Deoxyadenosine  (cytosol)
   Genes: Lelliottia_amnigena_S10_bc10__testmultiplegenomes.RAST.CDS.4308

2. 3 oxo glutaryl acp methyl ester synthase (R_rxn47768)
   Malonyl-[acyl-carrier protein] + Malonyl-acp-methyl-ester <-> CO2 + ACP + 3-Ketoglutaryl-ACP-methyl-ester  (cytosol)
   Genes: (Lelliottia_amnigena_S10_bc10__testmultiplegenomes.RAST.CDS.1208 or Lelliottia_amnigena_S10_bc10__testmultiplegenomes.RAST.CDS.1209) or Lelliottia_amnigena_S10_bc10__testmultiplegenomes.RAST.CDS.4719

3. 3 oxo glutaryl acp methyl ester reductase (R_rxn21857), EC 1.1.1.100
   H+ + Nicotinamide adenine dinucleotide phosphate - reduced + 3-Ketoglutaryl-ACP-methyl-ester <-> Nicotinamide adenine dinucleotide phosphate + 3-Hydroxyglutaryl-ACP-methyl-ester  (cytosol)
   Genes: Lelliottia_amnigena_S10_bc10__testmultiplegenomes.RAST.CDS.4717

4. RXN 11477c (R_rxn21858), EC 4.2.1.59
   3-Hydroxyglutaryl-ACP-methyl-ester -> H2O + Enoylglutaryl-ACP-methyl-esters  (cytosol)
   Genes: Lelliottia_amnigena_S10_bc10__testmultiplegenomes.RAST.CDS.3721

5. RXN 11478c (R_rxn21859), EC 1.3.1.10
   H+ + Nicotinamide adenine dinucleotide phosphate - reduced + Enoylglutaryl-ACP-methyl-esters <-> Nicotinamide adenine dinucleotide phosphate + Glutaryl-ACP-methyl-esters  (cytosol)
   Genes: Lelliottia_amnigena_S10_bc10__testmultiplegenomes.RAST.CDS.260

6. RXN 11479c (R_rxn21860), EC 2.3.1.41
   Malonyl-[acyl-carrier protein] + Glutaryl-ACP-methyl-esters -> CO2 + ACP + 3-Ketopimeloyl-ACP-methyl-esters  (cytosol)
   Genes: Lelliottia_amnigena_S10_bc10__testmultiplegenomes.RAST.CDS.1209 or Lelliottia_amnigena_S10_bc10__testmultiplegenomes.RAST.CDS.1208

7. 3 oxo pimeloyl acp methyl ester reductase (R_rxn21861), EC 1.1.1.100
   H+ + Nicotinamide adenine dinucleotide phosphate - reduced + 3-Ketopimeloyl-ACP-methyl-esters <-> Nicotinamide adenine dinucleotide phosphate + 3-hydroxypimeloyl-ACP-methyl-esters  (cytosol)
   Genes: Lelliottia_amnigena_S10_bc10__testmultiplegenomes.RAST.CDS.4717

8. RXN 11481c (R_rxn21862), EC 4.2.1.59
   3-hydroxypimeloyl-ACP-methyl-esters -> H2O + Enoylpimeloyl-ACP-methyl-esters  (cytosol)
   Genes: Lelliottia_amnigena_S10_bc10__testmultiplegenomes.RAST.CDS.3721